Organism: Arabidopsis thaliana
Source: MapMan bin assignment (PLAZA 5.0)

Genes assigned to this bin (1):
- SMU1 (transducin family protein / WD-40 repeat family protein)

MapMan bin: RNA processing > pre-mRNA splicing > spliceosome-associated non-snRNP factor activities > SMU splicing factor complex > component SMU1
Identifier: 16.2.6.10.1
Parent bin: RNA processing > pre-mRNA splicing > spliceosome-associated non-snRNP factor activities > SMU splicing factor complex
